# RNF135
Organism: Homo sapiens

Predicted complexes listed under this subunit:
1. HSF2BP, RNF135 [hu.MAP3]
2. DEAF1, BSPRY, RNF135 [hu.MAP3]
3. HSF2BP, BRME1, RNF135 [hu.MAP3]